Organism: Stella humosa ATCC 43930, genome GCF_006738645.1 (Alphaproteobacteria); 7 of 9 orthologous groups of one pathway present.

- UbiA, 4-hydroxybenzoate polyprenyltransferase (COG0382; EC 2.5.1.39): STVA_RS01665 (WP_123695447.1, 274 aa), STVA_RS25625 (WP_123691348.1, 312 aa)
- UbiD, 3-polyprenyl-4-hydroxybenzoate decarboxylase catalytic subunit (COG0043; EC 4.1.1.98): STVA_RS25490 (WP_123690767.1, 497 aa)
- UbiX, 3-polyprenyl-4-hydroxybenzoate decarboxylase partner subunit (COG0163; EC 2.5.1.129): STVA_RS05750 (WP_197735796.1, 208 aa)
- UbiH, 2-polyprenyl-6-methoxyphenol hydroxylase (COG0654; EC 1.14.13.240): STVA_RS02480 (WP_123694528.1, 410 aa), STVA_RS08840 (WP_170216387.1, 390 aa), STVA_RS08995 (WP_123688974.1, 414 aa), STVA_RS16575 (WP_123695185.1, 373 aa), STVA_RS21520 (WP_123691952.1, 391 aa), STVA_RS26985 (WP_123690248.1, 416 aa)
- AarF, Probable protein kinase of UbiI (COG0661): STVA_RS03685 (WP_123694103.1, 446 aa), STVA_RS27450 (WP_123691275.1, 507 aa)
- UbiG, 2-polyprenyl-6-hydroxyphenol methylase (COG2227; EC 2.1.1.222): STVA_RS02025 (WP_123695575.1, 255 aa), STVA_RS04120 (WP_123687746.1, 426 aa), STVA_RS04515 (WP_123689764.1, 262 aa), STVA_RS05465 (WP_197735794.1, 207 aa), STVA_RS05580 (WP_142235671.1, 405 aa), STVA_RS06370 (WP_123689432.1, 228 aa), STVA_RS06640 (WP_245978320.1, 235 aa), STVA_RS14185 (WP_245978208.1, 238 aa), STVA_RS15400 (WP_123694769.1, 244 aa), STVA_RS18525 (WP_123693334.1, 279 aa)
- COQ7, Demethoxyubiquinone hydroxylase (COG2941; EC 1.14.99.60): STVA_RS22760 (WP_123692388.1, 192 aa)
Not found in this genome: UbiC (COG3161), COQ4 (COG5031)

Pathway or system: Ubiquinone biosynthesis.
